Heparan sulfate biosynthesis in Mastacembelus armatus

Class: Glycan metabolism. Proteins placed by automatic annotation (unreviewed entries).

Member: [heparan sulfate]-glucosamine N-sulfotransferase (EC 2.8.2.8). Genes: ENSMAMG00000007299.2 (A0A3Q3LA13)
  alpha-D-glucosaminyl-[heparan sulfate](n) + 3'-phosphoadenylyl sulfate = N-sulfo-alpha-D-glucosaminyl-[heparan sulfate](n) + adenosine 3',5'-bisphosphate + 2 H(+) [RHEA:21980]
Member: protein xylosyltransferase (EC 2.4.2.26). Genes: ENSMAMG00000002887.2 (A0A3Q3KS94), ENSMAMG00000009046.2 (A0A3Q3LGV9), ENSMAMG00000019329.2 (A0A3Q3MMI4)
  L-seryl-[protein] + UDP-alpha-D-xylose = 3-O-(beta-D-xylosyl)-L-seryl-[protein] + UDP + H(+) [RHEA:50192]
Other members. Genes: ENSMAMG00000008615.2 (A0A3Q3LRK7), ENSMAMG00000018700.2 (A0A3Q3MSK9)
